Organism: Nitrosovibrio tenuis. Proteins placed by automatic annotation (unreviewed entries).

Sub-pathway: (S)-dihydroorotate from bicarbonate
Step 1 of 3: carbamoyl-phosphate synthase (glutamine-hydrolyzing) (EC 6.3.5.5); glutaminase (EC 3.5.1.2). Genes: carA (SAMN05216387_101179, A0A1H7GBT5)
  hydrogencarbonate + L-glutamine + 2 ATP + H2O = carbamoyl phosphate + L-glutamate + 2 ADP + phosphate + 2 H(+) [RHEA:18633]
  L-glutamine + H2O = L-glutamate + NH4(+) [RHEA:15889]
Step 1 of 3: carbamoyl-phosphate synthase (glutamine-hydrolyzing) (EC 6.3.5.5); carbamoyl-phosphate synthase (ammonia) (EC 6.3.4.16). Genes: carB (SAMN05216387_101180, A0A1H7G4P8)
  hydrogencarbonate + L-glutamine + 2 ATP + H2O = carbamoyl phosphate + L-glutamate + 2 ADP + phosphate + 2 H(+) [RHEA:18633]
  hydrogencarbonate + NH4(+) + 2 ATP = carbamoyl phosphate + 2 ADP + phosphate + 2 H(+) [RHEA:18029]
Step 2 of 3: aspartate carbamoyltransferase (EC 2.1.3.2). Genes: pyrB (SAMN05216387_101149, A0A1H7G3P4)
  carbamoyl phosphate + L-aspartate = N-carbamoyl-L-aspartate + phosphate + H(+) [RHEA:20013]
Step 3 of 3: dihydroorotase (EC 3.5.2.3). Genes: pyrC (SAMN05216387_104215, A0A1H7LZX2)
  (S)-dihydroorotate + H2O = N-carbamoyl-L-aspartate + H(+) [RHEA:24296]

Sub-pathway: orotate from (S)-dihydroorotate (quinone route)
Step 1 of 1: dihydroorotate dehydrogenase (quinone) (EC 1.3.5.2). Genes: pyrD (SAMN05216387_10447, A0A1H7LFN9)
  (S)-dihydroorotate + a quinone = orotate + a quinol [RHEA:30187]

Sub-pathway: UMP from orotate
Step 1 of 2: orotate phosphoribosyltransferase (EC 2.4.2.10). Genes: pyrE (SAMN05216387_11747, A0A1H7RJF6)
  orotidine 5'-phosphate + diphosphate = orotate + 5-phospho-alpha-D-ribose 1-diphosphate [RHEA:10380]
Step 2 of 2: orotidine-5'-phosphate decarboxylase (EC 4.1.1.23). Genes: pyrF (SAMN05216387_11111, A0A1H7Q6M4)
  orotidine 5'-phosphate + H(+) = UMP + CO2 [RHEA:11596]

Pathway: UMP biosynthesis via de novo pathway (pyrimidine metabolism) in Nitrosovibrio tenuis.
